A KEGG organism pathway
Organism: Paraburkholderia atlantica CCGE1002 (Prokaryotes > Bacteria > Betaproteobacteria > Paraburkholderia)
Genes are placed on KEGG's reference pathway by orthology. The organism may not use every step.

Reaction sequence 1:
Step 1: Pyruvate => (S)-2-Acetolactate. (S)-2-Acetolactate + CO2 <=> 2 Pyruvate (R00226, EC 2.2.1.6). Catalysed by acetolactate synthase I/II/III large subunit: BC1002_3090, BC1002_0876, BC1002_0941; acetolactate synthase I/III small subunit: BC1002_0942.
Step 2: (S)-2-Acetolactate <=> 3-Hydroxy-3-methyl-2-oxobutanoic acid (R05071, EC 1.1.1.86). Catalysed by ketol-acid reductoisomerase: BC1002_0943.
Step 3: 3-Hydroxy-3-methyl-2-oxobutanoic acid <=> (R)-2,3-Dihydroxy-3-methylbutanoate. (R)-2,3-Dihydroxy-3-methylbutanoate + NADP+ <=> 3-Hydroxy-3-methyl-2-oxobutanoic acid + NADPH + H+ (R04440, EC 1.1.1.86). Catalysed by ketol-acid reductoisomerase: BC1002_0943.
* Alternative to steps 2-3: (S)-2-Acetolactate => (R)-2,3-Dihydroxy-3-methylbutanoate. (R)-2,3-Dihydroxy-3-methylbutanoate + NADP+ <=> (S)-2-Acetolactate + NADPH + H+ (R04439, EC 1.1.1.86). Catalysed by ketol-acid reductoisomerase: BC1002_0943.
Step 4: (R)-2,3-Dihydroxy-3-methylbutanoate => 3-Methyl-2-oxobutanoic acid. (R)-2,3-Dihydroxy-3-methylbutanoate <=> 3-Methyl-2-oxobutanoic acid + H2O (R04441, EC 4.2.1.9). Catalysed by dihydroxy-acid dehydratase: BC1002_4658, BC1002_0706.
Step 5: 3-Methyl-2-oxobutanoic acid => L-Valine. L-Valine + 2-Oxoglutarate <=> 3-Methyl-2-oxobutanoic acid + L-Glutamate (R01214, EC 2.6.1.42). Catalysed by branched-chain amino acid aminotransferase: BC1002_2540.
Step 6: New starting compound: 2-Oxobutanoate => (S)-2-Aceto-2-hydroxybutanoate. Pyruvate + 2-Oxobutanoate <=> (S)-2-Aceto-2-hydroxybutanoate + CO2 (R08648, EC 2.2.1.6). Catalysed by acetolactate synthase I/II/III large subunit: BC1002_3090, BC1002_0876, BC1002_0941; acetolactate synthase I/III small subunit: BC1002_0942.
Step 7: (S)-2-Aceto-2-hydroxybutanoate <=> (R)-3-Hydroxy-3-methyl-2-oxopentanoate (R05069, EC 1.1.1.86). Catalysed by ketol-acid reductoisomerase: BC1002_0943.
Step 8: (R)-3-Hydroxy-3-methyl-2-oxopentanoate <=> (R)-2,3-Dihydroxy-3-methylpentanoate. (R)-2,3-Dihydroxy-3-methylpentanoate + NADP+ <=> (R)-3-Hydroxy-3-methyl-2-oxopentanoate + NADPH + H+ (R05068, EC 1.1.1.86). Catalysed by ketol-acid reductoisomerase: BC1002_0943.
Step 9: (R)-2,3-Dihydroxy-3-methylpentanoate => (S)-3-Methyl-2-oxopentanoic acid. (R)-2,3-Dihydroxy-3-methylpentanoate <=> (S)-3-Methyl-2-oxopentanoic acid + H2O (R05070, EC 4.2.1.9). Catalysed by dihydroxy-acid dehydratase: BC1002_4658, BC1002_0706.
Step 10: (S)-3-Methyl-2-oxopentanoic acid => L-Isoleucine. L-Isoleucine + 2-Oxoglutarate <=> (S)-3-Methyl-2-oxopentanoic acid + L-Glutamate (R02199, EC 2.6.1.42). Catalysed by branched-chain amino acid aminotransferase: BC1002_2540.

Reaction sequence 2:
Step 1: 3-Methyl-2-oxobutanoic acid + Acetyl-CoA => alpha-Isopropylmalate. alpha-Isopropylmalate + CoA <=> Acetyl-CoA + 3-Methyl-2-oxobutanoic acid + H2O (R01213, EC 2.3.3.13). Catalysed by 2-isopropylmalate synthase: BC1002_0946, BC1002_1973, BC1002_0296.
Step 2: alpha-Isopropylmalate <=> (2R,3S)-3-Isopropylmalate. alpha-Isopropylmalate <=> 2-Isopropylmaleate + H2O (R03968, EC 4.2.1.33). Catalysed by 3-isopropylmalate/(R)-2-methylmalate dehydratase large subunit: BC1002_4332, BC1002_5203; 3-isopropylmalate/(R)-2-methylmalate dehydratase small subunit: BC1002_5205. Then: (2R,3S)-3-Isopropylmalate <=> 2-Isopropylmaleate + H2O (R04001, EC 4.2.1.33). Catalysed by 3-isopropylmalate/(R)-2-methylmalate dehydratase large subunit: BC1002_4332, BC1002_5203; 3-isopropylmalate/(R)-2-methylmalate dehydratase small subunit: BC1002_5205.
Step 3: (2R,3S)-3-Isopropylmalate => 4-Methyl-2-oxopentanoate. (2R,3S)-3-Isopropylmalate + NAD+ <=> (2S)-2-Isopropyl-3-oxosuccinate + NADH + H+ (R04426, EC 1.1.1.85). Catalysed by 3-isopropylmalate dehydrogenase: BC1002_5206. Then: 4-Methyl-2-oxopentanoate + CO2 <=> (2S)-2-Isopropyl-3-oxosuccinate (R01652). Non-enzymatic.

Reaction sequence 3 (genes listed for only part of it):
Step 1: Pyruvate => (R)-2-Methylmalate. Reaction R07399. No gene is listed for this step.
Step 2: (R)-2-Methylmalate => 2-Methylmaleate. (R)-2-Methylmalate <=> 2-Methylmaleate + H2O (R03896, EC 4.2.1.35). Catalysed by 3-isopropylmalate/(R)-2-methylmalate dehydratase large subunit: BC1002_4332, BC1002_5203; 3-isopropylmalate/(R)-2-methylmalate dehydratase small subunit: BC1002_5205.
Step 3: 2-Methylmaleate => D-erythro-3-Methylmalate. 2-Methylmaleate + H2O <=> D-erythro-3-Methylmalate (R03898, EC 4.2.1.35). Catalysed by 3-isopropylmalate/(R)-2-methylmalate dehydratase large subunit: BC1002_4332, BC1002_5203; 3-isopropylmalate/(R)-2-methylmalate dehydratase small subunit: BC1002_5205.
Step 4: D-erythro-3-Methylmalate => 2-Oxobutanoate. 2-Oxobutanoate + CO2 + NADH + H+ <=> D-erythro-3-Methylmalate + NAD+ (R00994, EC 1.1.1.85). Catalysed by 3-isopropylmalate dehydrogenase: BC1002_5206.

Further reactions:
* L-Threonine => 2-Oxobutanoate. L-Threonine <=> 2-Oxobutanoate + Ammonia (R00996, EC 4.3.1.19). Catalysed by threonine dehydratase: BC1002_4551, BC1002_4849, BC1002_0365, BC1002_1439, BC1002_1649.
* 3-Methyl-2-oxobutanoic acid <=> L-Valine. L-Valine + Pyruvate <=> 3-Methyl-2-oxobutanoic acid + L-Alanine (R01215, EC 2.6.1.66). Catalysed by alanine-synthesizing transaminase: BC1002_1377, BC1002_2422.
* L-Leucine <=> 4-Methyl-2-oxopentanoate. L-Leucine + 2-Oxoglutarate <=> 4-Methyl-2-oxopentanoate + L-Glutamate (R01090, EC 2.6.1.42). Catalysed by branched-chain amino acid aminotransferase: BC1002_2540.

Name of this pathway: Valine, leucine and isoleucine biosynthesis - Paraburkholderia atlantica CCGE1002
KEGG pathway bge00290
Class: Metabolism > Amino acid metabolism

Modules complete in this genome:
* Valine/isoleucine biosynthesis, pyruvate => valine / 2-oxobutanoate => isoleucine (M00019)
* Isoleucine biosynthesis, threonine => 2-oxobutanoate => isoleucine (M00570)
* Leucine biosynthesis, 2-oxoisovalerate => 2-oxoisocaproate (M00432)
